beta-Lactam resistance - Lentibacillus sp. CBA3610
KEGG pathway lex01501
Organism: Lentibacillus sp. CBA3610 (Prokaryotes > Bacteria > Bacilli > Lentibacillus)
Projected from a reference pathway through KEGG orthologs, so not all of it need apply to this organism.
Only part of this genome's gene assignments is listed here.
Class: Human Diseases > Drug resistance: antimicrobial

The beta-lactam antibiotics are the most widely used group of antibiotics, which exert their effect by interfering with the structural crosslinking of peptidoglycans in bacterial cell walls. Over the past decades, a rapid increase in the number of beta-lactam-resistant clinical isolates is observed. Bacterial resistance to beta-lactam antibiotics can be achieved by any of the following strategies: producing inactivating enzymes called beta-lactamases, altering the beta-lactam targets of penicillin-binding proteins (PBPs), reducing transport of beta-lactams into the periplasmic space via changes in porins, and using the mechanisms for exclusion of beta-lactams by way of efflux pumps. Resistance may result from intrinsic properties of organisms, through gene mutations, and through plasmid- and transposon-specified genes.

## Interactions and regulation (reference wiring, genes placed by orthology)
* Key: -> activation, -| inhibition, => induced expression, =| repressed expression, --- binding, -+- dissociation, ..> indirect effect, -/- lost interaction, ... state change.
* beta-Lactam antibiotics -| Len3610_13385 [acrA]

## Genes
* Len3610_13385: efflux RND transporter periplasmic adaptor subunit [K03585]
